One subsystem of Minicystis-rosea (paromita98/RECONSTRUCTION-OF-GENOME-SCALE-METABOLIC-MODEL), a genome-scale metabolic model of Minicystis rosea: 35 reactions and 3 genes.

1. Butanoate:CoA ligase (AMP-forming), EC 6.2.1.3
   ATP + CoA + Butyrate → H+ + AMP + PPi + Butyryl-CoA  (cytosol)
   Genes: NZ_CP016211_1_3178765_3177107 or NZ_CP016211_1_8035428_8036978

2. Palmitate:CoA ligase (AMP-forming), EC 6.2.1.3
   ATP + CoA + Palmitate → H+ + AMP + PPi + Palmitoyl-CoA  (cytosol)
   Genes: NZ_CP016211_1_3178765_3177107 or NZ_CP016211_1_8035428_8036978

3. S-Adenosyl-L-methionine:caffeoyl-CoA 3-O-methyltransferase, EC 2.1.1.104
   S-Adenosyl-L-methionine + Caffeoyl-CoA ⇌ H+ + S-Adenosyl-homocysteine + Feruloyl-CoA  (cytosol)
   Genes: NZ_CP016211_1_8701292_8700666

4. S-adenosyl-L-methionine:caffeoyl-CoA 3-O-methyltransferase, EC 2.1.1.104
   S-Adenosyl-L-methionine + 5-Hydroxyferuloyl-CoA ⇌ 2 H+ + S-Adenosyl-homocysteine + Sinapoyl-CoA  (cytosol)
   Genes: NZ_CP016211_1_8701292_8700666

5. FACOAL140(ISO), EC 6.2.1.3
   ATP + CoA + fa1 → AMP + PPi + fa1coa  (cytosol)
   Genes: NZ_CP016211_1_3178765_3177107 or NZ_CP016211_1_8035428_8036978

6. FACOAL150(anteiso), EC 6.2.1.3
   ATP + CoA + fa4 → AMP + PPi + fa4coa  (cytosol)
   Genes: NZ_CP016211_1_3178765_3177107 or NZ_CP016211_1_8035428_8036978

7. FACOAL150(ISO), EC 6.2.1.3
   ATP + CoA + fa3 → AMP + PPi + fa3coa  (cytosol)
   Genes: NZ_CP016211_1_3178765_3177107 or NZ_CP016211_1_8035428_8036978

8. FACOAL160(ISO), EC 6.2.1.3
   ATP + CoA + fa6 → AMP + PPi + fa6coa  (cytosol)
   Genes: NZ_CP016211_1_3178765_3177107 or NZ_CP016211_1_8035428_8036978

9. FACOAL170(anteiso), EC 6.2.1.3
   ATP + CoA + fa12 → AMP + PPi + fa12coa  (cytosol)
   Genes: NZ_CP016211_1_3178765_3177107 or NZ_CP016211_1_8035428_8036978

10. FACOAL170(ISO), EC 6.2.1.3
   ATP + CoA + fa11 → AMP + PPi + fa11coa  (cytosol)
   Genes: NZ_CP016211_1_3178765_3177107 or NZ_CP016211_1_8035428_8036978

11. acyl-coenzyme A ligase, EC 6.2.1.3
   ATP + CoA + Myristic acid → H+ + AMP + PPi + Myristoyl-CoA  (cytosol)
   Genes: NZ_CP016211_1_3178765_3177107 or NZ_CP016211_1_8035428_8036978

12. fatty-acid-CoA ligase (decanoate transport via vectoral Co-A coupling), EC 6.2.1.3
   ATP [cytosol] + CoA [cytosol] + H+ [extracellular space] + Decanoate [extracellular space] → 2 H+ [cytosol] + AMP [cytosol] + PPi [cytosol] + Decanoyl-CoA [cytosol]
   Genes: NZ_CP016211_1_3178765_3177107 or NZ_CP016211_1_8035428_8036978

13. fatty-acid-CoA ligase (dodecanoate transport via vectoral Co-A coupling), EC 6.2.1.3
   ATP [cytosol] + CoA [cytosol] + H+ [extracellular space] + ddca [extracellular space] → 2 H+ [cytosol] + AMP [cytosol] + PPi [cytosol] + Lauroyl-CoA [cytosol]
   Genes: NZ_CP016211_1_3178765_3177107 or NZ_CP016211_1_8035428_8036978

14. fatty-acid-CoA ligase (tetradecanoate transport via vectoral Co-A coupling), EC 6.2.1.3
   ATP [cytosol] + CoA [cytosol] + H+ [extracellular space] + Myristic acid [extracellular space] → 2 H+ [cytosol] + AMP [cytosol] + PPi [cytosol] + Myristoyl-CoA [cytosol]
   Genes: NZ_CP016211_1_3178765_3177107 or NZ_CP016211_1_8035428_8036978

15. fatty-acid-CoA ligase (tetradecenoate transport via vectoral Co-A coupling), EC 6.2.1.3
   ATP [cytosol] + CoA [cytosol] + H+ [extracellular space] + tetradecenoate [extracellular space] → H+ [cytosol] + AMP [cytosol] + PPi [cytosol] + Tetradecenoyl-CoA [cytosol]
   Genes: NZ_CP016211_1_3178765_3177107 or NZ_CP016211_1_8035428_8036978

16. fatty-acid-CoA ligase (hexadecanoate transport via vectoral Co-A coupling), EC 6.2.1.3
   ATP [cytosol] + CoA [cytosol] + H+ [extracellular space] + Palmitate [extracellular space] → 2 H+ [cytosol] + AMP [cytosol] + PPi [cytosol] + Palmitoyl-CoA [cytosol]
   Genes: NZ_CP016211_1_3178765_3177107 or NZ_CP016211_1_8035428_8036978

17. fatty-acid-CoA ligase (hexadecenoate transport via vectoral Co-A coupling), EC 6.2.1.3
   ATP [cytosol] + CoA [cytosol] + H+ [extracellular space] + hexadecenoate [extracellular space] → H+ [cytosol] + AMP [cytosol] + PPi [cytosol] + Hexadecenoyl-CoA [cytosol]
   Genes: NZ_CP016211_1_3178765_3177107 or NZ_CP016211_1_8035428_8036978

18. fatty-acid-CoA ligase (octadecanoate transport via vectoral Co-A coupling), EC 6.2.1.3
   ATP [cytosol] + CoA [cytosol] + H+ [extracellular space] + ocdca [extracellular space] → 2 H+ [cytosol] + AMP [cytosol] + PPi [cytosol] + strcoa [cytosol]
   Genes: NZ_CP016211_1_3178765_3177107 or NZ_CP016211_1_8035428_8036978

19. fatty-acid-CoA ligase (octadecenoate transport via vectoral Co-A coupling), EC 6.2.1.3
   ATP [cytosol] + CoA [cytosol] + H+ [extracellular space] + octadecenoate [extracellular space] → H+ [cytosol] + AMP [cytosol] + PPi [cytosol] + Octadecenoyl-CoA [cytosol]
   Genes: NZ_CP016211_1_3178765_3177107 or NZ_CP016211_1_8035428_8036978

20. fatty-acid-CoA ligase (hexanoate transport via vectoral Co-A coupling), EC 6.2.1.3
   ATP [cytosol] + CoA [cytosol] + H+ [extracellular space] + Hexanoate [extracellular space] → 2 H+ [cytosol] + AMP [cytosol] + PPi [cytosol] + Hexanoyl-CoA [cytosol]
   Genes: NZ_CP016211_1_3178765_3177107 or NZ_CP016211_1_8035428_8036978

21. fatty-acid-CoA ligase (octanoate transport via vectoral Co-A coupling), EC 6.2.1.3
   ATP [cytosol] + CoA [cytosol] + H+ [extracellular space] + octanoate [extracellular space] → 2 H+ [cytosol] + AMP [cytosol] + PPi [cytosol] + Octanoyl-CoA [cytosol]
   Genes: NZ_CP016211_1_3178765_3177107 or NZ_CP016211_1_8035428_8036978

22. octanoyl-CoA ligase, EC 6.2.1.3
   ATP + CoA + octanoate → H+ + AMP + PPi + Octanoyl-CoA  (cytosol)
   Genes: NZ_CP016211_1_3178765_3177107 or NZ_CP016211_1_8035428_8036978

23. fatty-acid--CoA ligase (octadecynoate), EC 6.2.1.3
   ATP + CoA + octadecynoate → AMP + PPi + Octadecynoyl-CoA  (cytosol)
   Genes: NZ_CP016211_1_3178765_3177107 or NZ_CP016211_1_8035428_8036978

24. acyl-coenzyme A ligase, EC 6.2.1.3
   ATP + CoA + ocdca → H+ + AMP + PPi + strcoa  (cytosol)
   Genes: NZ_CP016211_1_3178765_3177107 or NZ_CP016211_1_8035428_8036978

25. acyl-coenzyme A ligase, EC 6.2.1.3
   ATP + CoA + ddca → H+ + AMP + PPi + Lauroyl-CoA  (cytosol)
   Genes: NZ_CP016211_1_3178765_3177107 or NZ_CP016211_1_8035428_8036978

26. fatty-acid--CoA ligase (decanoate), peroxisomal, EC 6.2.1.3
   ATP + CoA + Decanoate → H+ + AMP + PPi + Decanoyl-CoA  (cytosol)
   Genes: NZ_CP016211_1_3178765_3177107 or NZ_CP016211_1_8035428_8036978

27. fatty-acid--CoA ligase (Iso-C16:1), EC 6.2.1.3
   ATP + CoA + Fatty acid (Iso-C16:1) ⇌ H+ + AMP + PPi + Iso-C16:1 CoA  (cytosol)
   Genes: NZ_CP016211_1_3178765_3177107 or NZ_CP016211_1_8035428_8036978

28. fatty-acid--CoA ligase (anteiso-C17:1), EC 6.2.1.3
   ATP + CoA + Fatty acid (Anteiso-C17:1) ⇌ H+ + AMP + PPi + Anteiso-C17:1 CoA  (cytosol)
   Genes: NZ_CP016211_1_3178765_3177107 or NZ_CP016211_1_8035428_8036978

29. fatty-acid--CoA ligase (Iso-C17:1), EC 6.2.1.3
   ATP + CoA + Fatty acid (Iso-C17:1) ⇌ H+ + AMP + PPi + Iso-C17:1 CoA  (cytosol)
   Genes: NZ_CP016211_1_3178765_3177107 or NZ_CP016211_1_8035428_8036978

30. fatty-acid--CoA ligase (Iso-C14:0), EC 6.2.1.3
   ATP + CoA + fa1 → AMP + PPi + Iso-C14:0 CoA  (cytosol)
   Genes: NZ_CP016211_1_3178765_3177107 or NZ_CP016211_1_8035428_8036978

31. fatty-acid--CoA ligase (anteiso-C15:0), EC 6.2.1.3
   ATP + CoA + fa4 → AMP + PPi + Anteiso-C15:0 CoA  (cytosol)
   Genes: NZ_CP016211_1_3178765_3177107 or NZ_CP016211_1_8035428_8036978

32. fatty-acid--CoA ligase (Iso-C15:0), EC 6.2.1.3
   ATP + CoA + fa3 → AMP + PPi + Iso-C15:0 CoA  (cytosol)
   Genes: NZ_CP016211_1_3178765_3177107 or NZ_CP016211_1_8035428_8036978

33. fatty-acid--CoA ligase (Iso-C16:0), EC 6.2.1.3
   ATP + CoA + fa6 → AMP + PPi + Iso-C16:0 CoA  (cytosol)
   Genes: NZ_CP016211_1_3178765_3177107 or NZ_CP016211_1_8035428_8036978

34. fatty-acid--CoA ligase (Iso-C17:0), EC 6.2.1.3
   ATP + CoA + fa11 → AMP + PPi + Iso-C17:0 CoA  (cytosol)
   Genes: NZ_CP016211_1_3178765_3177107 or NZ_CP016211_1_8035428_8036978

35. acyl coa transferase (c18:1(c9)), EC 6.2.1.3
   ATP + CoA + Oleate → H+ + AMP + PPi + cis-octadec-9-enoyl-coa  (cytosol)
   Genes: NZ_CP016211_1_3178765_3177107 or NZ_CP016211_1_8035428_8036978

Subsystem: capsaicin biosynthesis